Organism: Lotus japonicus
Source: MapMan bin assignment (MapMan store resource 543)

Genes assigned to this bin (1):
- lotjagi2g1v0453700

MapMan bin: RNA processing > organelle machinery > RNA modification > C-to-U RNA editing > PPR-type RNA editing factor activities > RNA editing factor (YS1)
Identifier: 16.6.2.2.4.40
Parent bin: RNA processing > organelle machinery > RNA modification > C-to-U RNA editing > PPR-type RNA editing factor activities
